Organism: Chenopodium quinoa
Source: MapMan bin assignment (MapMan store resource 546)

Genes assigned to this bin (2):
- aur62026153-ra
- aur62030382-ra

MapMan bin: Lipid metabolism > glycerolipid metabolism > glycerolipid degradation > triacylglycerol lipase activities > diacyl-/triacylglycerol lipase activities > lipase (Patatin/SDP)
Identifier: 5.2.10.1.2.1
Parent bin: Lipid metabolism > glycerolipid metabolism > glycerolipid degradation > triacylglycerol lipase activities > diacyl-/triacylglycerol lipase activities
